alpha-Linolenic acid metabolism in Pseudomonas brassicacearum (strain NFM421)
Subsystem of Path2Models BMID000000140817, a genome-scale metabolic model of Pseudomonas brassicacearum (strain NFM421). It holds 3 reactions and 1 gene.
The model assigns no subsystems; reactions are grouped by the KEGG pathway of their KEGG reaction, so a group may be only a fragment of its pathway. Arrows are two-way because the pipeline did not curate directions.

1. R07899 (MNXR17658_i), EC 2.3.1.16
   CoA + OPC4-3-ketoacyl-CoA <=> acetyl-CoA(4-) + jasmonoyl-CoA  (intracellular)
   Genes: PSEBR_a1748
   KEGG R07899

2. R07895 (MNXR17654_i), EC 2.3.1.16
   CoA + OPC6-3-ketoacyl-CoA <=> acetyl-CoA(4-) + OPC4-CoA  (intracellular)
   Genes: PSEBR_a1748
   KEGG R07895

3. R07891 (MNXR17650_i), EC 2.3.1.16
   CoA + OPC8-3-ketoacyl-CoA <=> acetyl-CoA(4-) + OPC6-CoA  (intracellular)
   Genes: PSEBR_a1748
   KEGG R07891